Cationic antimicrobial peptide (CAMP) resistance - Lentilactobacillus parabuchneri
KEGG pathway lpar01503
Organism: Lentilactobacillus parabuchneri (Prokaryotes > Bacteria > Bacilli > Lentilactobacillus)
Genes are placed on KEGG's reference pathway by orthology. The organism may not use every step.
Class: Human Diseases > Drug resistance: antimicrobial

[Interactions and regulation (reference wiring, genes placed by orthology)]
  FAM21731_00882 [dltD] binds FAM21731_00884 [dltB].
  FAM21731_00883 [dltC] binds D-Alanine.

[Genes]
  FAM21731_02463: N-acetylmuramoyl-L-alanine amidase LytC precursor [K01448; EC 3.5.1.28]
  FAM21731_01000: Serine protease Do-like HtrA [K04771; EC 3.4.21.107]
  FAM21731_00885: D-alanine--poly(phosphoribitol) ligase subunit 1 [K03367; EC 6.1.1.13]
  FAM21731_00884: Peptidoglycan O-acetyltransferase [K03739]
  FAM21731_00883: D-alanine--poly(phosphoribitol) ligase subunit 2 [K14188; EC 6.1.1.13]
  FAM21731_00882: hypothetical protein [K03740]
  FAM21731_01991: Phosphatidylglycerol lysyltransferase [K14205; EC 2.3.2.3]
